A KEGG organism pathway
Organism: Arachidicoccus terrestris (Prokaryotes > Bacteria > Bacteroidota > Arachidicoccus)
The steps and any description are KEGG's general ones. This genome's genes are matched to them by orthology.

[Reactions]
- Succinate semialdehyde => Succinate. Succinate semialdehyde + NAD+ + H2O <=> Succinate + NADH + H+ (R00713, EC 1.2.1.16). Catalysed by succinate-semialdehyde dehydrogenase / glutarate-semialdehyde dehydrogenase: K9M52_00560.
- Succinate semialdehyde => Succinate. Succinate semialdehyde + NADP+ + H2O <=> Succinate + NADPH + H+ (R00714, EC 1.2.1.16, 1.2.1.79). Catalysed by succinate-semialdehyde dehydrogenase / glutarate-semialdehyde dehydrogenase: K9M52_00560.
- L-Glutamate <=> Ammonia + 2-Oxoglutarate. L-Glutamate + NAD+ + H2O <=> 2-Oxoglutarate + Ammonia + NADH + H+ (R00243, EC 1.4.1.3). Catalysed by glutamate dehydrogenase (NAD(P)+): K9M52_14975.
- L-Glutamate <=> Ammonia + 2-Oxoglutarate. L-Glutamate + NADP+ + H2O <=> 2-Oxoglutarate + Ammonia + NADPH + H+ (R00248, EC 1.4.1.13, 1.4.1.3, 1.4.1.4). Catalysed by glutamate dehydrogenase (NAD(P)+): K9M52_14975; glutamate dehydrogenase (NADP+): gdhA (K9M52_06895); glutamate synthase (NADPH) large chain: gltB (K9M52_15740); glutamate synthase (NADPH) small chain: K9M52_15735.
- L-Glutamine + 2-Oxoglutarate => L-Glutamate. 2 L-Glutamate + NADP+ <=> L-Glutamine + 2-Oxoglutarate + NADPH + H+ (R00114, EC 1.4.1.13). Catalysed by glutamate synthase (NADPH) large chain: gltB; glutamate synthase (NADPH) small chain: K9M52_15735.
- L-Glutamate => L-Glutamine. ATP + L-Glutamate + Ammonia <=> ADP + Orthophosphate + L-Glutamine (R00253, EC 6.3.1.2). Catalysed by glutamine synthetase: K9M52_09065.
- L-Glutamine => Ammonia + L-Glutamate. L-Glutamine + H2O <=> L-Glutamate + Ammonia (R00256, EC 3.5.1.2, 6.3.5.5). Catalysed by carbamoyl-phosphate synthase large subunit: carB (K9M52_05635); carbamoyl-phosphate synthase small subunit: carA (K9M52_04925); phosphoribosylformylglycinamidine synthase subunit PurQ / glutaminase: purQ (K9M52_05620).
- L-Glutamine => Carbamoyl phosphate. 2 ATP + L-Glutamine + HCO3- + H2O <=> 2 ADP + Orthophosphate + L-Glutamate + Carbamoyl phosphate (R00575, EC 6.3.5.5). Catalysed by carbamoyl-phosphate synthase large subunit: carB; carbamoyl-phosphate synthase small subunit: carA.
- 2-Oxoglutaramate => 2-Oxoglutarate. 2-Oxoglutaramate + H2O <=> 2-Oxoglutarate + Ammonia (R00269, EC 3.5.1.3). Catalysed by omega-amidase: K9M52_11730.
- L-Glutamine => D-Glucosamine 6-phosphate. L-Glutamine + D-Fructose 6-phosphate <=> L-Glutamate + D-Glucosamine 6-phosphate (R00768, EC 2.6.1.16). Catalysed by glutamine---fructose-6-phosphate transaminase (isomerizing): glmS (K9M52_15400).
- L-Glutamine => 5-Phosphoribosylamine. 5-Phosphoribosylamine + Diphosphate + L-Glutamate <=> L-Glutamine + 5-Phospho-alpha-D-ribose 1-diphosphate + H2O (R01072, EC 2.4.2.14). Catalysed by amidophosphoribosyltransferase: K9M52_09645.
- (S)-1-Pyrroline-5-carboxylate <=> L-Glutamate. (S)-1-Pyrroline-5-carboxylate + NAD+ + 2 H2O <=> L-Glutamate + NADH + H+ (R00707, EC 1.2.1.88). Catalysed by 1-pyrroline-5-carboxylate dehydrogenase: pruA (K9M52_14995).
- (S)-1-Pyrroline-5-carboxylate <=> L-Glutamate. (S)-1-Pyrroline-5-carboxylate + NADP+ + 2 H2O <=> L-Glutamate + NADPH + H+ (R00708, EC 1.2.1.88). Catalysed by 1-pyrroline-5-carboxylate dehydrogenase: pruA.
- Pyruvate => L-Alanine. L-Alanine + NAD+ + H2O <=> Pyruvate + Ammonia + NADH + H+ (R00396, EC 1.4.1.1). Catalysed by alanine dehydrogenase: K9M52_08460.
- 2-Oxosuccinamate => Oxaloacetate. 2-Oxosuccinamate + H2O <=> Oxaloacetate + Ammonia (R00348, EC 3.5.1.3). Catalysed by omega-amidase: K9M52_11730.
- L-Aspartate <=> Oxaloacetate. L-Aspartate + 2-Oxoglutarate <=> Oxaloacetate + L-Glutamate (R00355, EC 2.6.1.1). Catalysed by aspartate aminotransferase: K9M52_08760, K9M52_16550.
- L-Aspartate => Oxaloacetate. L-Aspartate + H2O + Oxygen <=> Oxaloacetate + Ammonia + Hydrogen peroxide (R00357, EC 1.4.3.16). Catalysed by L-aspartate oxidase: nadB (K9M52_03560).
- L-Asparagine => L-Aspartate. L-Asparagine + H2O <=> L-Aspartate + Ammonia (R00485, EC 3.5.1.1). Catalysed by L-asparaginase: K9M52_17545.
- L-Aspartate => N6-(1,2-Dicarboxyethyl)-AMP. GTP + IMP + L-Aspartate <=> GDP + Orthophosphate + N6-(1,2-Dicarboxyethyl)-AMP (R01135, EC 6.3.4.4). Catalysed by adenylosuccinate synthase: K9M52_11505.
- N6-(1,2-Dicarboxyethyl)-AMP => Fumarate. N6-(1,2-Dicarboxyethyl)-AMP <=> Fumarate + AMP (R01083, EC 4.3.2.2). Catalysed by adenylosuccinate lyase: purB (K9M52_02755).
- L-Aspartate => N-Carbamoyl-L-aspartate. Carbamoyl phosphate + L-Aspartate <=> Orthophosphate + N-Carbamoyl-L-aspartate (R01397, EC 2.1.3.2). Catalysed by aspartate carbamoyltransferase catalytic subunit: K9M52_14475.
- L-Aspartate => N-(L-Arginino)succinate. ATP + L-Citrulline + L-Aspartate <=> AMP + Diphosphate + N-(L-Arginino)succinate (R01954, EC 6.3.4.5). Catalysed by argininosuccinate synthase: argG (K9M52_04570).
- N-(L-Arginino)succinate => Fumarate. N-(L-Arginino)succinate <=> Fumarate + L-Arginine (R01086, EC 4.3.2.1). Catalysed by argininosuccinate lyase: argH (K9M52_04515).

This pathway is Alanine, aspartate and glutamate metabolism - Arachidicoccus terrestris.
KEGG pathway atee00250
Class: Metabolism > Amino acid metabolism
